MapMan bin: Protein homeostasis > protein quality control > ER Quality Control (ERQC) machinery > calnexin/calreticulin chaperone system > alpha-1,2 exomannosidase (MNL)
Species: Hordeum vulgare
Database: MapMan bin assignment (PLAZA 5.0)
Identifier: 19.1.1.1.4
Parent bin: Protein homeostasis > protein quality control > ER Quality Control (ERQC) machinery > calnexin/calreticulin chaperone system

Genes assigned to this bin (2):
- Horvu_MOREX_3H01G458700
- Horvu_MOREX_6H01G475300
